Fatty acid beta-oxidation in Stutzerimonas degradans

Class: Lipid metabolism. Proteins placed by automatic annotation (unreviewed entries).

Member: enoyl-CoA hydratase (EC 4.2.1.17); 3-hydroxyacyl-CoA dehydrogenase (EC 1.1.1.35); 3-hydroxybutyryl-CoA epimerase (EC 5.1.2.3); Delta(3)-Delta(2)-enoyl-CoA isomerase (EC 5.3.3.8). Genes: fadB (CXK95_10815, A0A8E2QE09)
  a (3S)-3-hydroxyacyl-CoA = a (2E)-enoyl-CoA + H2O [RHEA:16105]
  a (3S)-3-hydroxyacyl-CoA + NAD(+) = a 3-oxoacyl-CoA + NADH + H(+) [RHEA:22432]
  a 4-saturated-(3S)-3-hydroxyacyl-CoA = a (3E)-enoyl-CoA + H2O [RHEA:20724]
  (3S)-3-hydroxybutanoyl-CoA = (3R)-3-hydroxybutanoyl-CoA [RHEA:21760]
  a (3E)-enoyl-CoA = a 4-saturated (2E)-enoyl-CoA [RHEA:45228]
  a (3Z)-enoyl-CoA = a 4-saturated (2E)-enoyl-CoA [RHEA:45900]
Member: long-chain-acyl-CoA dehydrogenase (EC 1.3.8.8); medium-chain acyl-CoA dehydrogenase (EC 1.3.8.7). Genes: fadE (CXK95_16985, A0A8E2QC53)
  a long-chain 2,3-saturated fatty acyl-CoA + oxidized [electron-transfer flavoprotein] + H(+) = a long-chain (2E)-enoyl-CoA + reduced [electron-transfer flavoprotein] [RHEA:17721]
  a medium-chain 2,3-saturated fatty acyl-CoA + oxidized [electron-transfer flavoprotein] + H(+) = a medium-chain (2E)-enoyl-CoA + reduced [electron-transfer flavoprotein] [RHEA:14477]
Member: acetyl-CoA C-acyltransferase (EC 2.3.1.16). Genes: fadA (CXK95_10810, A0A8E2QG75)
  an acyl-CoA + acetyl-CoA = a 3-oxoacyl-CoA + CoA [RHEA:21564]
Member: 3-hydroxyacyl-CoA dehydrogenase (EC 1.1.1.35). Genes: CXK95_07240 (A0A8E2U5C6)
  a (3S)-3-hydroxyacyl-CoA + NAD(+) = a 3-oxoacyl-CoA + NADH + H(+) [RHEA:22432]
Other members. Genes: CXK95_08870 (A0A8E2QEB0)
